A KEGG organism pathway
Organism: Metapseudomonas otitidis (Prokaryotes > Bacteria > other Gammaproteobacteria > Metapseudomonas)
The steps and any description are KEGG's general ones. This genome's genes are matched to them by orthology.

Reactions
  1-Hydroxymethylnaphthalene => 1-Naphthaldehyde. 1-Hydroxymethylnaphthalene + NAD+ <=> 1-Naphthaldehyde + NADH + H+ (R06917, EC 1.1.1.1). Catalysed by S-(hydroxymethyl)glutathione dehydrogenase / alcohol dehydrogenase: adhC (PtoMrB4_43370); alcohol dehydrogenase, propanol-preferring: adhA (PtoMrB4_54980).
  (2-Naphthyl)methanol => 2-Naphthaldehyde. (2-Naphthyl)methanol + NAD+ <=> 2-Naphthaldehyde + NADH + H+ (R06927, EC 1.1.1.1). Catalysed by S-(hydroxymethyl)glutathione dehydrogenase / alcohol dehydrogenase: adhC; alcohol dehydrogenase, propanol-preferring: adhA.

The pathway described above: Naphthalene degradation - Metapseudomonas otitidis
KEGG pathway poj00626
Class: Metabolism > Xenobiotics biodegradation and metabolism
